AMP biosynthesis via salvage pathway in Cellulomonas carbonis T26

Class: Purine metabolism. Proteins placed by automatic annotation (unreviewed entries).

Sub-pathway: AMP from ADP
Step 1 of 1: adenylate kinase (EC 2.7.4.3). Genes: adk (N868_12190, A0A0A0BVA6)
  AMP + ATP = 2 ADP [RHEA:12973]

Sub-pathway: AMP from adenine
Step 1 of 1: adenine phosphoribosyltransferase (EC 2.4.2.7). Genes: apt (N868_09550, A0A0A0BVS2)
  AMP + diphosphate = 5-phospho-alpha-D-ribose 1-diphosphate + adenine [RHEA:16609]
